Organism: Zoysia japonica ssp. nagirizaki
Source: MapMan bin assignment (PLAZA 5.0)

Genes assigned to this bin (1):
- Zjn_sc00017.1.g03130.1.am.mk

MapMan bin: Cytoskeleton organisation > actin and tubulin folding > post-CCT Tubulin folding pathway > TFC tubulin folding cofactors > cofactor (TFC-C)
Identifier: 20.3.3.1.3
Parent bin: Cytoskeleton organisation > actin and tubulin folding > post-CCT Tubulin folding pathway > TFC tubulin folding cofactors
